Pyridoxal 5'-phosphate salvage in Pseudescherichia vulneris NBRC 102420

Class: Cofactor metabolism. Proteins placed by automatic annotation (unreviewed entries).

Sub-pathway: pyridoxal 5'-phosphate from pyridoxal
Step 1 of 1: pyridoxal kinase (EC 2.7.1.35). Genes: pdxY (EV102420_21_00800, A0A090V410)
  pyridoxal + ATP = pyridoxal 5'-phosphate + ADP + H(+) [RHEA:10224]

Sub-pathway: pyridoxal 5'-phosphate from pyridoxine 5'-phosphate
Step 1 of 1: pyridoxal 5'-phosphate synthase (EC 1.4.3.5). Genes: pdxH (EV102420_21_00820, A0A090VWS9)
  pyridoxine 5'-phosphate + O2 = pyridoxal 5'-phosphate + H2O2 [RHEA:15149]
  pyridoxamine 5'-phosphate + O2 + H2O = pyridoxal 5'-phosphate + H2O2 + NH4(+) [RHEA:15817]
